L-lysine biosynthesis via DAP pathway in Gordonibacter massiliensis (ex Traore et al. 2017)

Class: Amino-acid biosynthesis. Proteins placed by automatic annotation (unreviewed entries).

Sub-pathway: (S)-tetrahydrodipicolinate from L-aspartate
Step 1 of 4: aspartate kinase (EC 2.7.2.4). Genes: H7313_03170 (A0A842JCY7)
  L-aspartate + ATP = 4-phospho-L-aspartate + ADP [RHEA:23776]
Step 2 of 4: aspartate-semialdehyde dehydrogenase (EC 1.2.1.11). Genes: asd (H7313_03175, A0A842J8J9)
  L-aspartate 4-semialdehyde + phosphate + NADP(+) = 4-phospho-L-aspartate + NADPH + H(+) [RHEA:24284]
Step 3 of 4: 4-hydroxy-tetrahydrodipicolinate synthase (EC 4.3.3.7). Genes: dapA (H7313_14305, A0A842JGF4)
  L-aspartate 4-semialdehyde + pyruvate = (2S,4S)-4-hydroxy-2,3,4,5-tetrahydrodipicolinate + H2O + H(+) [RHEA:34171]
Step 4 of 4: 4-hydroxy-tetrahydrodipicolinate reductase (EC 1.17.1.8). Genes: dapB (H7313_14310, A0A842JLB9)
  (S)-2,3,4,5-tetrahydrodipicolinate + NAD(+) + H2O = (2S,4S)-4-hydroxy-2,3,4,5-tetrahydrodipicolinate + NADH + H(+) [RHEA:35323]
  (S)-2,3,4,5-tetrahydrodipicolinate + NADP(+) + H2O = (2S,4S)-4-hydroxy-2,3,4,5-tetrahydrodipicolinate + NADPH + H(+) [RHEA:35331]
Step 4 of 4: 4-hydroxy-tetrahydrodipicolinate reductase (EC 1.17.1.8). Genes: dapB (H7313_03775, A0A842JGR8)
  (S)-2,3,4,5-tetrahydrodipicolinate + NADP(+) + H2O = (2S,4S)-4-hydroxy-2,3,4,5-tetrahydrodipicolinate + NADPH + H(+) [RHEA:35331]
  (S)-2,3,4,5-tetrahydrodipicolinate + NAD(+) + H2O = (2S,4S)-4-hydroxy-2,3,4,5-tetrahydrodipicolinate + NADH + H(+) [RHEA:35323]

Sub-pathway: DL-2,6-diaminopimelate from (S)-tetrahydrodipicolinate
Step 1 of 1: diaminopimelate dehydrogenase (EC 1.4.1.16). Genes: H7313_10275 (A0A842JCR3)
  meso-2,6-diaminopimelate + NADP(+) + H2O = (S)-2-amino-6-oxoheptanedioate + NH4(+) + NADPH + H(+) [RHEA:13561]

Sub-pathway: DL-2,6-diaminopimelate from LL-2,6-diaminopimelate
Step 1 of 1: diaminopimelate epimerase (EC 5.1.1.7). Genes: dapF (H7313_14230, A0A842JMY7)
  (2S,6S)-2,6-diaminopimelate = meso-2,6-diaminopimelate [RHEA:15393]

Sub-pathway: L-lysine from DL-2,6-diaminopimelate
Step 1 of 1: diaminopimelate decarboxylase (EC 4.1.1.20). Genes: lysA (H7313_01950, A0A842JBB5)
  meso-2,6-diaminopimelate + H(+) = L-lysine + CO2 [RHEA:15101]
